L-leucine degradation in Camellia sinensis

Class: Amino-acid degradation. Proteins placed by automatic annotation (unreviewed entries).

Sub-pathway: (S)-3-hydroxy-3-methylglutaryl-CoA from 3-isovaleryl-CoA
Step 2 of 3: methylcrotonoyl-CoA carboxylase (EC 6.4.1.4). Genes: HYC85_007540 (A0A7J7HRM9)
  3-methylbut-2-enoyl-CoA + hydrogencarbonate + ATP = 3-methyl-(2E)-glutaconyl-CoA + ADP + phosphate + H(+) [RHEA:13589]
